MapMan bin: Chromatin organisation > post-translational histone modification > histone acetylation > SIRTUIN-type histone deacetylase (SRT)
Species: Lotus japonicus
Database: MapMan bin assignment (MapMan store resource 543)
Identifier: 12.3.2.5
Parent bin: Chromatin organisation > post-translational histone modification > histone acetylation

Genes assigned to this bin (2):
- lotjagi1g1v0322700
- lotjagi6g1v0142500
